MapMan bin: Vesicle trafficking > post-Golgi trafficking > clathrin coated vesicle (CCV) machinery > AP-3 cargo adaptor complex > large subunit beta (AP3B)
Species: Tripterygium wilfordii
Database: MapMan bin assignment (PLAZA 5.0)
Identifier: 22.3.1.4.2
Parent bin: Vesicle trafficking > post-Golgi trafficking > clathrin coated vesicle (CCV) machinery > AP-3 cargo adaptor complex

Genes assigned to this bin (2):
- TWI38G0403
- TWI63G1141
